One subsystem of EMBL GEMs Chlorobaculum limnaeum DSM 1677, a genome-scale metabolic model of Chlorobaculum limnaeum DSM 1677: 5 reactions and 4 genes.
The model file names no subsystems; reactions are grouped by the subsystem or pathway that their identifiers have in BiGG, VMH, KEGG or MetaCyc, so a group may be only a fragment of its pathway.

1. Nicotinamide ribonucleotide phosphohydrolase, EC 3.1.3.5
   H2O + NMN → Phosphate + N Ribosylnicotinamide C11H15N2O5  (cytosol)
   Genes: WP_069808911.1 or WP_069809582.1 or WP_084022302.1

2. Purine nucleoside phosphorylase, EC 2.4.2.1
   Phosphate + N Ribosylnicotinamide C11H15N2O5 ⇌ H+ + Nicotinamide + Alpha-D-Ribose 1-phosphate  (cytosol)
   Genes: WP_069808734.1

3. Nucleotide phosphatase, EC 2.4.2.1
   H+ + Nicotinate + Alpha-D-Ribose 1-phosphate → Phosphate + Nicotinate D-ribonucleoside  (cytosol)
   Genes: WP_069808734.1

4. Nicotinate D-ribonucleotide synthase (ATP), EC 2.7.1.173
   ATP + Nicotinate D-ribonucleoside → ADP + H+ + Nicotinate D-ribonucleotide  (cytosol)
   Genes: WP_069809582.1 or WP_084022302.1

5. 5'-nucleotidase, EC 3.1.3.5
   H2O + Nicotinate D-ribonucleotide → Phosphate + Nicotinate D-ribonucleoside  (cytosol)
   Genes: WP_069808911.1

Genes: WP_069809582.1, WP_084022302.1, WP_069808911.1, WP_069808734.1

Subsystem: NAD Metabolism